Iron-sulfur cluster biosynthesis in Leptospirillum ferrodiazotrophum

Class: Cofactor biosynthesis. Proteins placed by automatic annotation (unreviewed entries).

Member: cysteine desulfurase (EC 2.8.1.7). Genes: iscS (UBAL3_79320007, C6HVJ9)
  (sulfur carrier)-H + L-cysteine = (sulfur carrier)-SH + L-alanine [RHEA:43892]
